DTTP biosynthesis in Entomoplasma freundtii

Class: Pyrimidine metabolism. Proteins placed by automatic annotation (unreviewed entries).

Member: thymidylate synthase (EC 2.1.1.45). Genes: thyA (EFREU_v1c04650, A0A2K8NUQ1)
  dUMP + (6R)-5,10-methylene-5,6,7,8-tetrahydrofolate = 7,8-dihydrofolate + dTMP [RHEA:12104]
